2-deoxy-D-ribose 1-phosphate degradation in Hydra vulgaris

Class: Carbohydrate degradation. Proteins placed by automatic annotation (unreviewed entries).

Sub-pathway: D-glyceraldehyde 3-phosphate and acetaldehyde from 2-deoxy-alpha-D-ribose 1-phosphate
Step 2 of 2: deoxyribose-phosphate aldolase (EC 4.1.2.4). Genes: DERA (T2M2T1)
  2-deoxy-D-ribose 5-phosphate = D-glyceraldehyde 3-phosphate + acetaldehyde [RHEA:12821]
